Malonyl-CoA biosynthesis in Prosthecochloris aestuarii DSM 271

Class: Lipid metabolism. Proteins placed by automatic annotation (unreviewed entries).

Sub-pathway: malonyl-CoA from acetyl-CoA
Step 1 of 1: biotin carboxylase (EC 6.3.4.14). Genes: Paes_0290 (B4S499)
  N(6)-biotinyl-L-lysyl-[protein] + hydrogencarbonate + ATP = N(6)-carboxybiotinyl-L-lysyl-[protein] + ADP + phosphate + H(+) [RHEA:13501]
Step 1 of 1: acetyl-CoA carboxytransferase (EC 2.1.3.15). Genes: Paes_0876 (B4S784)
  N(6)-carboxybiotinyl-L-lysyl-[protein] + acetyl-CoA = N(6)-biotinyl-L-lysyl-[protein] + malonyl-CoA [RHEA:54728]
